Complex: Predicted complex ESRRA-ESRRB-ESRRG-PPARGC1B
Organism: Homo sapiens
Complex Portal accession: CPX-22602

Components:
1. ESRRB (Steroid hormone receptor ERR2, UniProt O95718)
2. ESRRA (Steroid hormone receptor ERR1, UniProt P11474)
3. ESRRG (Estrogen-related receptor gamma, UniProt P62508)
4. PPARGC1B (Peroxisome proliferator-activated receptor gamma coactivator 1-beta, UniProt Q86YN6)

hu.MAP: huMAP3_02597.1
Evidence: machine learning method evidence used in automatic assertion (ECO:0008004)